Organism: Lunatimonas lonarensis. Proteins placed by automatic annotation (unreviewed entries).

Sub-pathway: D-ribose 5-phosphate from beta-D-ribopyranose
Step 2 of 2: ribokinase (EC 2.7.1.15). Genes: rbsK (ADIS_0242, R7ZYR4)
  D-ribose + ATP = D-ribose 5-phosphate + ADP + H(+) [RHEA:13697]

Pathway: D-ribose degradation (carbohydrate metabolism) in Lunatimonas lonarensis.
